Pathway: Polyketide sugar unit biosynthesis - Pseudoduganella lutea
KEGG pathway plue00523
Organism: Pseudoduganella lutea (Prokaryotes > Bacteria > Betaproteobacteria > Pseudoduganella)
Genes are placed on KEGG's reference pathway by orthology. The organism may not use every step.
Only part of this genome's gene assignments is listed here.
Class: Metabolism > Metabolism of terpenoids and polyketides

dTDP-L-Rha biosynthesis, Glc-1P => dTDP-L-Rha (module M00793, complete in this genome)
Step 1: D-Glucose 1-phosphate => dTDP-glucose. dTTP + D-Glucose 1-phosphate <=> Diphosphate + dTDP-glucose (R02328, EC 2.7.7.24). Catalysed by glucose-1-phosphate thymidylyltransferase: rfbA (EWM63_17080).
Step 2: dTDP-glucose => dTDP-4-oxo-6-deoxy-D-glucose. dTDP-glucose <=> dTDP-4-oxo-6-deoxy-D-glucose + H2O (R06513, EC 4.2.1.46). Catalysed by dTDP-glucose 4,6-dehydratase: rfbB (EWM63_17075).
Step 3: dTDP-4-oxo-6-deoxy-D-glucose <=> dTDP-4-dehydro-beta-L-rhamnose (R06514, EC 5.1.3.13). Catalysed by dTDP-4-dehydrorhamnose 3,5-epimerase: rfbC (EWM63_17085).
Step 4: dTDP-4-dehydro-beta-L-rhamnose => dTDP-L-rhamnose. Reaction R02777.

Modules complete in this genome
- dTDP-L-Rha biosynthesis, Glc-1P => dTDP-L-Rha (M00793)
